Arginine and proline metabolism in Candidatus Blochmannia chromaiodes str. 640
Subsystem of Path2Models BMID000000142423, a genome-scale metabolic model of Candidatus Blochmannia chromaiodes str. 640. It holds 5 reactions and 6 genes.
The model assigns no subsystems; reactions are grouped by the KEGG pathway of their KEGG reaction, so a group may be only a fragment of its pathway. Arrows are two-way because the pipeline did not curate directions.

reaction | equation | compartment | EC | gene rule | PMID
L-Glutamate:ammonia ligase (ADP-forming) | H(+) + L-glutamine zwitterion + ADP + phosphate <=> NH4(+) + ATP + L-glutamate | intracellular | 6.3.1.2 | BCHRO640_666 | -
L-Glutamine amidohydrolase | H2O + L-glutamine zwitterion <=> NH4(+) + L-glutamate | intracellular | 1.4.1.13, 1.4.7.1, 3.5.1.2, 3.5.1.38, 4.3.3.6, 6.3.5.4, 6.3.5.5 | BCHRO640_666 | -
Urea amidohydrolase | 2 H(+) + urea + H2O <=> CO(2) + 2 NH4(+) | intracellular | 3.5.1.5 | BCHRO640_556 or BCHRO640_557 or BCHRO640_558 | -
Carbamoyl-phosphate:L-ornithine carbamoyltransferase | H(+) + L-citrulline zwitterion + phosphate <=> L-ornithinium(1+) + carbamoyl phosphate(2-) | intracellular | 2.1.3.3 | BCHRO640_032 | -
Agmatine amidinohydrolase | H2O + agmatinium(2+) <=> urea + putrescine | intracellular | 3.5.3.11 | BCHRO640_267 | -